Organism: Zafaria cholistanensis. Proteins placed by automatic annotation (unreviewed entries).

Sub-pathway: isopentenyl diphosphate from 1-deoxy-D-xylulose 5-phosphate
Step 1 of 6: 1-deoxy-D-xylulose-5-phosphate reductoisomerase (EC 1.1.1.267). Genes: dxr (NCCP1664_10470, A0A5A7NP31)
  2-C-methyl-D-erythritol 4-phosphate + NADP(+) = 1-deoxy-D-xylulose 5-phosphate + NADPH + H(+) [RHEA:13717]
Step 2 of 6: 2-C-methyl-D-erythritol 4-phosphate cytidylyltransferase (EC 2.7.7.60). Genes: ispD (NCCP1664_13670, A0A5A7NPY9)
  2-C-methyl-D-erythritol 4-phosphate + CTP + H(+) = 4-CDP-2-C-methyl-D-erythritol + diphosphate [RHEA:13429]
Step 3 of 6: 4-(cytidine 5'-diphospho)-2-C-methyl-D-erythritol kinase (EC 2.7.1.148). Genes: ispE (NCCP1664_11930, A0A5A7NQ72)
  4-CDP-2-C-methyl-D-erythritol + ATP = 4-CDP-2-C-methyl-D-erythritol 2-phosphate + ADP + H(+) [RHEA:18437]
Step 4 of 6: 2-C-methyl-D-erythritol 2,4-cyclodiphosphate synthase (EC 4.6.1.12). Genes: ispF (NCCP1664_13680, A0A5A7NT06)
  4-CDP-2-C-methyl-D-erythritol 2-phosphate = 2-C-methyl-D-erythritol 2,4-cyclic diphosphate + CMP [RHEA:23864]
Step 5 of 6: (E)-4-hydroxy-3-methylbut-2-enyl-diphosphate synthase (flavodoxin) (EC 1.17.7.3). Genes: gcpE (NCCP1664_10430, A0A5A7NPR1)
  (2E)-4-hydroxy-3-methylbut-2-enyl diphosphate + oxidized [flavodoxin] + H2O + 2 H(+) = 2-C-methyl-D-erythritol 2,4-cyclic diphosphate + reduced [flavodoxin] [RHEA:43604]
Step 6 of 6: 4-hydroxy-3-methylbut-2-enyl diphosphate reductase (EC 1.17.7.4). Genes: ispH (NCCP1664_02730, A0A5A7NMQ5)
  isopentenyl diphosphate + 2 oxidized [2Fe-2S]-[ferredoxin] + H2O = (2E)-4-hydroxy-3-methylbut-2-enyl diphosphate + 2 reduced [2Fe-2S]-[ferredoxin] + 2 H(+) [RHEA:24488]
  dimethylallyl diphosphate + 2 oxidized [2Fe-2S]-[ferredoxin] + H2O = (2E)-4-hydroxy-3-methylbut-2-enyl diphosphate + 2 reduced [2Fe-2S]-[ferredoxin] + 2 H(+) [RHEA:24825]

Pathway: isopentenyl diphosphate biosynthesis via DXP pathway (isoprenoid biosynthesis) in Zafaria cholistanensis.
